2608404.3 (emmamglass/ProbioticsAndWomensHealth): Pyrimidine metabolism
Organism: Prevotella vespertina
57 reactions and 49 genes.
The model file names no subsystems; reactions are grouped by the subsystem or pathway that their identifiers have in BiGG, VMH, KEGG or MetaCyc, so a group may be only a fragment of its pathway.
The model names genes by KEGG entries, such as pdn:HMPREF9137_1361. These are probably homologs, not this organism's own genes.

- L-Glutamine + H2O + 2 ATP + H2CO3 -> Carbamoylphosphate + 2 ADP + Phosphate + L-Glutamate + 2 H+ in the cytosol. CARBPSYN-RXN (EC 6.3.5.5), encoded by haxi:HAALTHF_04080n or pdn:HMPREF9137_1361 or pfus:ADJ77_02255.
- L-Aspartate + Carbamoylphosphate -> N-Carbamoyl-L-aspartate + Phosphate + H+ in the cytosol. ASPCARBTRANS-RXN (EC 2.1.3.2), encoded by pfus:ADJ77_08355 or pdn:HMPREF9137_2306.
- H+ + N-Carbamoyl-L-aspartate <-> H2O + S-Dihydroorotate in the cytosol. Dihydroorotase (EC 3.5.2.3), encoded by pfus:ADJ77_01495.
- S-Dihydroorotate + NAD <-> Orotate + NADH + H+ in the cytosol. (S)-Dihydroorotate:Nad+ Oxidoreductase (EC 1.3.1.14, 1.3.3.2), encoded by pfus:ADJ77_01700 or tsu:Tresu_2513.
- PPi + H+ + Orotidylic acid <-> PRPP + Orotate in the cytosol. OPRT (EC 2.4.2.10), encoded by pfus:ADJ77_07425.
- Uracil + PRPP -> PPi + H+ + UMP in the cytosol. UMP diphosphorylase (EC 2.4.2.9), encoded by pmz:HMPREF0659_A6372.
- UMP + H2O -> Uridine + Phosphate in the cytosol. Rxnqt-4150 (EC 3.1.3.5), encoded by pmz:HMPREF0659_A6915 or mfn:Ga0123462_0850 or pmz:HMPREF0659_A6072 or dun:FDZ78_08885 or pje:CRM71_02125 or cts:Ctha_0342.
- ITP + Uridine <-> H+ + IDP + UMP in the cytosol. ITP:uridine 5'-phosphotransferase (EC 2.7.1.48), encoded by pfus:ADJ77_10830 or pdn:HMPREF9137_0565.
- ITP + Cytidine <-> CMP + H+ + IDP in the cytosol. ITP:cytidine 5'-phosphotransferase (EC 2.7.1.48), encoded by pfus:ADJ77_10830 or pdn:HMPREF9137_0565.
- ATP + H+ + UMP <-> ADP + UDP in the cytosol. Ump Kinase (EC 2.7.4.14, 2.7.4.22, 2.7.4.4), encoded by pmz:HMPREF0659_A5437 or rho:RHOM_07605 or pmz:HMPREF0659_A7170.
- Uridine + dUTP <-> H+ + UMP + dUDP in the cytosol. dUTP:uridine 5'-phosphotransferase (EC 2.7.1.48), encoded by pfus:ADJ77_10830 or pdn:HMPREF9137_0565.
- dGTP + Uridine <-> H+ + UMP + dGDP in the cytosol. dGTP:uridine 5'-phosphotransferase (EC 2.7.1.48), encoded by pfus:ADJ77_10830 or pdn:HMPREF9137_0565.
- GTP + Uridine <-> GDP + H+ + UMP in the cytosol. GTP:uridine 5'-phosphotransferase (EC 2.7.1.48), encoded by pfus:ADJ77_10830 or pdn:HMPREF9137_0565.
- UTP + Uridine <-> UDP + H+ + UMP in the cytosol. UTP:uridine 5'-phosphotransferase (EC 2.7.1.48), encoded by pfus:ADJ77_10830 or pdn:HMPREF9137_0565.
- Uridine + dCTP <-> H+ + UMP + dCDP in the cytosol. dCTP:uridine 5'-phosphotransferase (EC 2.7.1.48), encoded by pfus:ADJ77_10830 or pdn:HMPREF9137_0565.
- Uridine + TTP <-> H+ + UMP + dTDP in the cytosol. dTTP:uridine 5'-phosphotransferase (EC 2.7.1.48), encoded by pfus:ADJ77_10830 or pdn:HMPREF9137_0565.
- ATP + Uridine <-> ADP + H+ + UMP in the cytosol. ATP:uridine 5'-phosphotransferase (EC 2.7.1.48), encoded by pfus:ADJ77_10830 or pdn:HMPREF9137_0565.
- dATP + Uridine <-> H+ + UMP + dADP in the cytosol. dATP:uridine 5'-phosphotransferase (EC 2.7.1.48), encoded by pfus:ADJ77_10830 or pdn:HMPREF9137_0565.
- dATP + Cytidine <-> CMP + H+ + dADP in the cytosol. dATP:cytidine 5'-phosphotransferase (EC 2.7.1.48), encoded by pfus:ADJ77_10830 or pdn:HMPREF9137_0565.
- TTP + Cytidine <-> dTDP + CMP + H+ in the cytosol. dTTP:cytidine 5'-phosphotransferase (EC 2.7.1.48), encoded by pfus:ADJ77_10830 or pdn:HMPREF9137_0565.
- ATP + H+ + dTMP <-> ADP + dTDP in the cytosol. ATP:dTMP phosphotransferase (EC 2.7.4.12, 2.7.4.13, 2.7.4.9), no gene assigned.
- CDP + trdrd <-> dCDP + H2O + trdox in the cytosol. 2'-Deoxycytidine diphosphate:oxidized-thioredoxin 2'-oxidoreductase (EC 1.17.4.1), encoded by erm:EYR00_05710 or pfus:ADJ77_06520 or pfus:ADJ77_10570 or pfus:ADJ77_06515.
- dCTP + Cytidine <-> CMP + H+ + dCDP in the cytosol. dCTP:cytidine 5'-phosphotransferase (EC 2.7.1.48), encoded by pfus:ADJ77_10830 or pdn:HMPREF9137_0565.
- ATP + H+ + dCMP <-> ADP + dCDP in the cytosol. Cytidylate Kinase (EC 2.7.4.14, 2.7.4.25), encoded by rho:RHOM_07605 or pmz:HMPREF0659_A7170.
- UDP + trdrd <-> dUDP + trdox + H2O in the cytosol. 2'-Deoxyuridine 5'-diphosphate:oxidized-thioredoxin (EC 1.17.4.1), encoded by erm:EYR00_05710 or pfus:ADJ77_06520 or pfus:ADJ77_10570 or pfus:ADJ77_06515.
- dUTP + Cytidine <-> CMP + H+ + dUDP in the cytosol. dUTP:cytidine 5'-phosphotransferase (EC 2.7.1.48), encoded by pfus:ADJ77_10830 or pdn:HMPREF9137_0565.
- NADPH + H+ + trdox <-> NADP + trdrd in the cytosol. Thioredoxin Reductase (Nadph) (EC 1.6.4.5, 1.8.1.9), encoded by tfa:BW733_11380 or mcht:MCHIJ_41150 or pje:CRM71_09350.
- dGTP + Cytidine <-> CMP + H+ + dGDP in the cytosol. dGTP:cytidine 5'-phosphotransferase (EC 2.7.1.48), encoded by pfus:ADJ77_10830 or pdn:HMPREF9137_0565.
- Phosphate + Uridine <-> Uracil + Ribose 1-phosphate in the cytosol. Uridine:Phosphate Alpha-D-Ribosyltransferase (EC 2.4.2.2, 2.4.2.3), encoded by pfus:ADJ77_08725.
- Phosphate + Deoxyuridine <-> Uracil + deoxyribose-1-phosphate in the cytosol. deoxyuridine:orthophosphate 2-deoxy-D-ribosyltransferase (EC 2.4.2.1, 2.4.2.23, 2.4.2.3), encoded by pfus:ADJ77_08725 or pfus:ADJ77_02900.
- H2O + H+ + Cytidine <-> NH3 + Uridine in the cytosol. Cytidine Deaminase (EC 3.5.4.5), encoded by dau:Daud_2046 or pje:CRM71_08020.
- O2 + S-Dihydroorotate -> H2O2 + Orotate in the cytosol. Dihydroorotate Dehydrogenase (Ambiguous) (EC 1.3.3.1, 1.3.98.1), encoded by ldb:Ldb1530.
- CMP + H2O -> Cytidine + Phosphate in the cytosol. Cytidine-5'-Monophosphate Phosphohydrolase (EC 3.1.3.5, 3.1.3.91), encoded by pmz:HMPREF0659_A6915 or mfn:Ga0123462_0850 or pmz:HMPREF0659_A6072 or dun:FDZ78_08885 or pje:CRM71_02125 or cts:Ctha_0342.
- UTP + Cytidine <-> UDP + CMP + H+ in the cytosol. UTP:cytidine 5'-phosphotransferase (EC 2.7.1.48), encoded by pfus:ADJ77_10830 or pdn:HMPREF9137_0565.
- ATP + Cytidine <-> ADP + CMP + H+ in the cytosol. ATP:cytidine 5'-phosphotransferase (EC 2.7.1.-, 2.7.1.213, 2.7.1.48), encoded by pfus:ADJ77_10830 or pdn:HMPREF9137_0565.
- GTP + Cytidine <-> GDP + CMP + H+ in the cytosol. GTP:cytidine 5'-phosphotransferase (EC 2.7.1.-, 2.7.1.48), encoded by pfus:ADJ77_10830 or pdn:HMPREF9137_0565.
- UTP + H2O + ATP + L-Glutamine -> CTP + ADP + Phosphate + L-Glutamate + 2 H+ in the cytosol. CTP synthase (EC 6.3.4.2), encoded by pmz:HMPREF0659_A6996 or hhm:BN341_18130.
- ATP + NH3 + UTP -> ADP + Phosphate + CTP + 2 H+ in the cytosol. Utp:Ammonia Ligase (Adp-Forming) (EC 6.3.4.2), encoded by pmz:HMPREF0659_A6996 or hhm:BN341_18130.
- dUTP + H2O -> PPi + 2 H+ + dUMP in the cytosol. Dutp Pyrophosphatase (EC 3.6.1.19, 3.6.1.23), encoded by sns:VC03_02810 or pmz:HMPREF0659_A6246 or pdn:HMPREF9137_0575 or bvu:BVU_2575.
- dUMP + H2O -> Deoxyuridine + Phosphate in the cytosol. 5'-Nucleotidase (Dump) (EC 3.1.3.5), encoded by pmz:HMPREF0659_A6915 or mfn:Ga0123462_0850 or pmz:HMPREF0659_A6072 or dun:FDZ78_08885 or pje:CRM71_02125 or cts:Ctha_0342.
- H2O + H+ + Deoxycytidine <-> NH3 + Deoxyuridine in the cytosol. Deoxycytidine aminohydrolase (EC 3.5.4.14, 3.5.4.5), encoded by dau:Daud_2046 or pje:CRM71_08020.
- ATP + Deoxyuridine <-> ADP + H+ + dUMP in the cytosol. ATP:deoxyuridine 5'-phosphotransferase (EC 2.7.1.21), encoded by pmz:HMPREF0659_A5428.
- H2O + H+ + dCMP <-> NH3 + dUMP in the cytosol. Dcmp Aminohydrolase (EC 3.5.4.12), encoded by pfus:ADJ77_02445.
- 5-10-Methylenetetrahydrofolate + dUMP -> dTMP + Dihydrofolate in the cytosol. 5,10-Methylenetetrahydrofolate:dUMP C-methyltransferase (EC 2.1.1.45), encoded by pdn:HMPREF9137_1204 or poc:NCTC13071_02705.
- dTMP + H2O -> Thymidine + Phosphate in the cytosol. 5'-nucleotidase (dTMP) (EC 3.1.3.35, 3.1.3.5), encoded by pmz:HMPREF0659_A6915 or mfn:Ga0123462_0850 or pmz:HMPREF0659_A6072 or dun:FDZ78_08885 or pje:CRM71_02125 or cts:Ctha_0342.
- Thymidine + ATP <-> dTMP + ADP + H+ in the cytosol. ATP:thymidine 5'-phosphotransferase (EC 2.7.1.21), encoded by pmz:HMPREF0659_A5428.
- Orotidylic acid + H+ -> CO2 + UMP in the cytosol. ODCase (EC 4.1.1.23), encoded by pmz:HMPREF0659_A6727.
- ATP + CMP + H+ <-> ADP + CDP in the cytosol. Cytidylate Kinase (EC 2.7.4.14, 2.7.4.25), encoded by rho:RHOM_07605 or pmz:HMPREF0659_A7170.
- 2',3'-Cyclic UMP + H2O <-> 3'-UMP + H+ in the cytosol. 2',3'-Cyclic UMP 3'-nucleotidohydrolase (EC 3.1.4.16), encoded by pmz:HMPREF0659_A5589 or cts:Ctha_0342.
- H2O + 3'-UMP -> Phosphate + Uridine in the cytosol. 3'-nucleotidase (3'-UMP) (EC 3.1.3.6), encoded by pmz:HMPREF0659_A5589 or cts:Ctha_0342.
- 2',3'-Cyclic CMP + H2O <-> 3'-CMP + H+ in the cytosol. 2',3'-Cyclic CMP 3'-nucleotidohydrolase (EC 3.1.4.16), encoded by pmz:HMPREF0659_A5589 or cts:Ctha_0342.
- H2O + 3'-CMP -> Phosphate + Cytidine in the cytosol. 3'-nucleotidase (3'-cMP) (EC 3.1.3.6), encoded by pmz:HMPREF0659_A5589 or cts:Ctha_0342.
- Hydracrylic acid + NADP <-> 3-Oxopropanoate + NADPH + H+ in the cytosol. 3-Hydroxypropionate:Nadp+ Oxidoreductase (EC 1.1.1.-, 1.1.1.298), encoded by pmz:HMPREF0659_A5792.
- 5-Methylcytosine + H2O + H+ <-> Thymine + NH3 in the cytosol. 5-Methylcytosine aminohydrolase (EC 3.5.4.1), encoded by loki:Lokiarch_40350.
- Cytosine + H2O + H+ -> NH3 + Uracil in the cytosol. Cytosine aminohydrolase (EC 3.5.4.1), encoded by loki:Lokiarch_40350.
- dCMP + H2O -> Deoxycytidine + Phosphate in the cytosol. 5'-Nucleotidase (Dcmp) (EC 3.1.3.-, 3.1.3.5), encoded by pmz:HMPREF0659_A6915 or mfn:Ga0123462_0850 or pmz:HMPREF0659_A6072 or dun:FDZ78_08885 or pje:CRM71_02125 or cts:Ctha_0342.
- ATP + Deoxycytidine <-> ADP + H+ + dCMP in the cytosol. ATP:deoxycitidine 5'-phosphotransferase (EC 2.7.1.145, 2.7.1.74), encoded by pdn:HMPREF9137_1215 or pje:CRM71_09360.

Genes: haxi:HAALTHF_04080n, pdn:HMPREF9137_1361, pfus:ADJ77_02255, pmz:HMPREF0659_A6915, mfn:Ga0123462_0850, pmz:HMPREF0659_A6072, dun:FDZ78_08885, pje:CRM71_02125, cts:Ctha_0342, pfus:ADJ77_02445, erm:EYR00_05710, pfus:ADJ77_06520, pfus:ADJ77_10570, pfus:ADJ77_06515, pmz:HMPREF0659_A6996, hhm:BN341_18130, sns:VC03_02810, pmz:HMPREF0659_A6246, pdn:HMPREF9137_0575, bvu:BVU_2575, tfa:BW733_11380, mcht:MCHIJ_41150, pje:CRM71_09350, pmz:HMPREF0659_A6727, pmz:HMPREF0659_A5437, rho:RHOM_07605, pmz:HMPREF0659_A7170, pfus:ADJ77_10830, pdn:HMPREF9137_0565, pdn:HMPREF9137_1204, poc:NCTC13071_02705, pfus:ADJ77_08725, pfus:ADJ77_02900, pdn:HMPREF9137_1215, pje:CRM71_09360, pfus:ADJ77_01700, tsu:Tresu_2513, pmz:HMPREF0659_A5589, dau:Daud_2046, pje:CRM71_08020, ldb:Ldb1530, pmz:HMPREF0659_A5428, pmz:HMPREF0659_A5792, pfus:ADJ77_08355, pdn:HMPREF9137_2306, pfus:ADJ77_07425, loki:Lokiarch_40350, pfus:ADJ77_01495, pmz:HMPREF0659_A6372